Pathway: Pentose and glucuronate interconversions - Trichomonas vaginalis
KEGG pathway tva00040
Organism: Trichomonas vaginalis (Eukaryotes > Protists > Metamonada > Trichomonads)
Derived from the reference map by orthology, which does not show that the pathway is active here.
Class: Metabolism > Carbohydrate metabolism

Reactions:
* UDP-glucose <=> UDP-glucuronate. UDP-glucose + H2O + 2 NAD+ <=> UDP-glucuronate + 2 NADH + 2 H+ (R00286, EC 1.1.1.22). Catalysed by UDPglucose 6-dehydrogenase: TVAG_2v0570830.
* D-Glucuronate <=> L-Gulonate. L-Gulonate + NADP+ <=> D-Glucuronate + NADPH + H+ (R01481, EC 1.1.1.2). Catalysed by alcohol dehydrogenase (NADP+): TVAG_2v0995670, TVAG_2v1055710.
* D-Glucose 1-phosphate => UDP-glucose. UTP + D-Glucose 1-phosphate <=> Diphosphate + UDP-glucose (R00289, EC 2.7.7.9). Catalysed by UTP--glucose-1-phosphate uridylyltransferase: TVAG_2v0563970, TVAG_2v0321460, TVAG_2v0560190.
* Xylitol <=> D-Xylose. Xylitol + NADP+ <=> D-Xylose + NADPH + H+ (R01431, EC 1.1.1.21). Catalysed by aldehyde reductase: TVAG_2v1041480.
* D-Ribulose 5-phosphate <=> D-Xylulose 5-phosphate (R01529, EC 5.1.3.1). Catalysed by ribulose-phosphate 3-epimerase: TVAG_2v0332100.
* L-Arabitol <=> L-Arabinose. L-Arabitol + NAD+ <=> L-Arabinose + NADH + H+ (R01758, EC 1.1.1.21). Catalysed by aldehyde reductase: TVAG_2v1041480.
* L-Arabitol <=> L-Arabinose. L-Arabitol + NADP+ <=> L-Arabinose + NADPH + H+ (R01759, EC 1.1.1.21). Catalysed by aldehyde reductase: TVAG_2v1041480.
